# Nitrogen metabolism - Oncorhynchus nerka (sockeye salmon)
KEGG pathway one00910
Organism: Oncorhynchus nerka (sockeye salmon) (Eukaryotes > Animals > Fishes > other Teleostei)
Derived from the reference map by orthology, which does not show that the pathway is active here.
Class: Metabolism > Energy metabolism

The biological process of the nitrogen cycle is a complex interplay among different microorganisms catalyzing different reactions, where nitrogen is found in various oxidation states ranging from +5 in nitrate to -3 in ammonia. The core nitrogen cycle involves four reduction pathways and two oxidation pathways. Nitrogen fixation is the process of reducing atmospheric molecular nitrogen to ammonia, a biologically useful reduced form incorporated into amino acids and other vital compounds. The ability of fixing atmospheric nitrogen by the nitrogenase enzyme complex is present in restricted prokaryotes (diazotrophs). The other reduction pathways are assimilatory nitrate reduction and dissimilatory nitrate reduction both for conversion to ammonia, and denitrification. Denitrification is a respiration in which nitrate or nitrite is reduced as a terminal electron acceptor under low oxygen or anoxic conditions, producing gaseous nitrogen compounds (N2, NO and N2O) to the atmosphere. The two oxidation pathways are nitrification and anaerobic ammonium oxidation (anammox). Nitrification is the oxidation of ammonia (NH3) with oxygen into nitrite followed by the oxidation of nitrite into nitrate. The first step is performed by ammonia-oxidizing microorganisms (e.g., Nitrosomonas and Nitrosococcus) and the second step by nitrite-oxidizing microorganisms (e.g., Nitrobacter). Anammox is a biochemical process of oxidizing ammonium (NH4+) into dinitrogen gas (N2) using nitrite as an electron acceptor. It occurs in the anammoxosome, a membrane bound compartment inside the cytoplasm, of anammox bacteria (e.g., Planctomycetes).

[Reactions]
Ammonia => Carbamoyl phosphate. 2 ATP + Ammonia + CO2 + H2O <=> 2 ADP + Orthophosphate + Carbamoyl phosphate (R00149, EC 6.3.4.16). Catalysed by carbamoyl-phosphate synthase (ammonia): cps1 (115111283).
Ammonia => L-Glutamine. ATP + L-Glutamate + Ammonia <=> ADP + Orthophosphate + L-Glutamine (R00253, EC 6.3.1.2). Catalysed by glutamine synthetase: 115103021, 115114484, glulb (115122723), 115123382, 115145191.
L-Glutamate <=> Ammonia. L-Glutamate + NAD+ + H2O <=> 2-Oxoglutarate + Ammonia + NADH + H+ (R00243, EC 1.4.1.3). Catalysed by glutamate dehydrogenase (NAD(P)+): 115113288, 115135202, 115144084.
L-Glutamate <=> Ammonia. L-Glutamate + NADP+ + H2O <=> 2-Oxoglutarate + Ammonia + NADPH + H+ (R00248, EC 1.4.1.3). Catalysed by glutamate dehydrogenase (NAD(P)+): 115113288, 115135202, 115144084.
CO2 => HCO3-. HCO3- + H+ <=> CO2 + H2O (R10092, EC 4.2.1.1). Catalysed by carbonic anhydrase: 115103171, 115109288, 115112146, 115113510, 115114317, ca9 (115118082), 115120950, car15 (115124744), ca12 (115127560), ca6 (115132659), 115134389; carbonic anhydrase 2: 115103065, cahz (115114443), 115130311; carbonic anhydrase 4: 115105384, 115114714, 115114715, 115114716, 115124886, 115127641, ca4b (115136764), 115141815.

[Compounds on the reference map, across all species]
Oxygen; CO2; Ammonia; L-Glutamate; Formate; L-Glutamine; Nitrite; Carbamoyl phosphate; Hydroxylamine; Nitrate; HCO3-; Formamide; Nitric oxide; Nitrogen; Nitrile; Nitrous oxide; Cyanate; Carbamate; Hydrazine; Nitroalkane

[Related pathways]
Arginine biosynthesis; Alanine, aspartate and glutamate metabolism; Glyoxylate and dicarboxylate metabolism
